# TRRAP
Organism: Homo sapiens

Predicted complexes listed under this subunit:
YEATS4, MYCL, MBTD1, EPC2, EP400, EPC1, MEAF6, ING3, TRRAP [hu.MAP3]
MED14, MED24, MED26, SREBF1, CDK8, MED1, MED12, MED17, TRRAP [CFinder, Compleat]
MBTD1, MORF4L2, VPS72, EPC2, KAT5, EP400, BRD8, EPC1, MEAF6, MRGBP, ING3, MORF4L1, TRRAP [hu.MAP]
YEATS4, MYCL, MBTD1, VPS72, EPC2, KAT5, EP400, ACTR6, BRD8, EPC1, MEAF6, DMAP1, ING3, TRRAP [hu.MAP3]
YEATS4, MYC, MYCL, MBTD1, VPS72, EPC2, FOXR1, FOXR2, JAZF1, KAT5, EP400, BRD8, EPC1, MEAF6, DMAP1, MRGBP, ING3, TRRAP [hu.MAP2]
YEATS4, MYC, MYCL, MBTD1, VPS72, EPC2, FOXR1, FOXR2, JAZF1, KAT5, EP400, BRD8, EPC1, MEAF6, PLAC1, DMAP1, MRGBP, ING3, TRRAP [hu.MAP2]
ZNHIT1, YEATS4, MYC, MBTD1, MORF4L2, VPS72, EPC2, TTI2, SRCAP, JAZF1, KAT5, EP400, ACTR6, BRD8, EPC1, MEAF6, DMAP1, MRGBP, ING3, MORF4L1, TRRAP [hu.MAP]
MED19, MED7, MED14, BRD4, MED24, MED6, MED26, MYC, ESR1, CCNC, SREBF1, CDK8, MED21, MED1, TRIP4, ZC3H13, MED27, ESR2, MED12, MED8, MED30, MED10, MED28, MED20, MED17, MED29, MED23, MED31, TRRAP [CFinder, Compleat]